One subsystem of Path2Models BMID000000141097, a genome-scale metabolic model of Haloarcula marismortui (strain ATCC 43049 / DSM 3752 / JCM 8966 / VKM B-1809): 15 reactions and 19 genes.
The model assigns no subsystems; reactions are grouped by the KEGG pathway of their KEGG reaction, so a group may be only a fragment of its pathway. Arrows are two-way because the pipeline did not curate directions.

1. 4-(2-carboxyphenyl)-4-oxobutanoyl-CoA dehydratase (cyclizing), EC 4.1.3.36
   H2O + 1,4-dihydroxy-2-naphthoyl-CoA(4-) <=> H(+) + 4-(2'-carboxyphenyl)-4-oxobutyryl-CoA  (intracellular)
   Genes: RR_RS07720 [rrnAC0841] or MetaCyc_GJDH_748_MONOMER

2. O-Succinylbenzoate:CoA ligase (AMP-forming), EC 6.2.1.26
   diphosphate(3-) + AMP + 4-(2'-carboxyphenyl)-4-oxobutyryl-CoA <=> CoA + 2-succinatobenzoate + ATP  (intracellular)
   Genes: RR_RS07735 [rrnAC0843] or MetaCyc_GJDH_750_MONOMER

3. 4-hydroxy-3-polyprenylbenzoate carboxy-lyase, EC 4.1.1.-
   H(+) + 4-Hydroxy-3-polyprenylbenzoate <=> CO(2) + 2-Polyprenylphenol  (intracellular)
   Genes: RR_RS20825 [rrnB0266] or RR_RS20830 [rrnB0267]

4. 2-succinyl-5-enolpyruvyl-6-hydroxy-3-cyclohexene-1-carboxylate synthase, EC 2.2.1.9
   H(+) + 2-oxoglutarate + isochorismate(2-) <=> CO(2) + 2-succinyl-5-enolpyruvyl-6-hydroxy-3-cyclohexene-1-carboxylate  (intracellular)
   Genes: menD [rrnAC0838] or MetaCyc_GJDH_745_MONOMER

5. 2-succinyl-6-hydroxy-2,4-cyclohexadiene-1-carboxylate synthase, EC 4.2.99.20
   (1R,6R)-2-(3-carboxylatopropanoyl)-6-hydroxycyclohexa-2,4-diene-1-carboxylate + pyruvate <=> 2-succinyl-5-enolpyruvyl-6-hydroxy-3-cyclohexene-1-carboxylate  (intracellular)
   Genes: MetaCyc_GJDH_745_MONOMER

6. 3-octaprenyl-4-hydroxybenzoate carboxy-lyase, EC 4.1.1.-
   H(+) + 4-hydroxy-3-octaprenylbenzoate <=> CO(2) + 2-octaprenylphenol  (intracellular)
   Genes: RR_RS20825 [rrnB0266] or RR_RS20830 [rrnB0267] or MetaCyc_GJDH_3778_MONOMER

7. all-trans-polyprenyl diphosphate:1,4-dihydroxy-2-naphthoate polyprenyltransferase, EC 2.5.1.74
   1,4-dihydroxy-2-naphthoate + all-trans-Octaprenyl diphosphate <=> diphosphate(3-) + CO(2) + 2-Demethylmenaquinone  (intracellular)
   Genes: RR_RS07745 [rrnAC0845]

8. S-adenosyl-L-methione:demethylmenaquinone methyltransferase, EC 2.1.1.163
   H(+) + S-adenosyl-L-homocysteine + Menaquinone <=> S-adenosyl-L-methionine + 2-Demethylmenaquinone  (intracellular)
   Genes: RR_RS17990 [rrnAC3151]

9. R06859, EC 2.1.1.163
   H(+) + Phylloquinone + S-adenosyl-L-homocysteine <=> S-adenosyl-L-methionine + demethylphylloquinone  (intracellular)
   Genes: RR_RS17990 [rrnAC3151]

10. R06858, EC 2.5.1.-
   1,4-dihydroxy-2-naphthoate + Phytyl diphosphate <=> diphosphate(3-) + CO(2) + demethylphylloquinone  (intracellular)
   Genes: RR_RS07745 [rrnAC0845]

11. all-trans-octaprenyl-diphosphate:4-hydroxybenzoate 3-octaprenyltransferase, EC 2.5.1.-, 2.5.1.39
   4-hydroxybenzoate + all-trans-Octaprenyl diphosphate <=> diphosphate(3-) + 4-hydroxy-3-octaprenylbenzoate  (intracellular)
   Genes: MetaCyc_GJDH_317_MONOMER

12. R08774, EC 2.1.1.201
   S-adenosyl-L-homocysteine + 2-Polyprenyl-3-methyl-6-methoxy-1,4-benzoquinone <=> S-adenosyl-L-methionine + 2-Polyprenyl-6-methoxy-1,4-benzoquinone  (intracellular)
   Genes: RR_RS17990 [rrnAC3151]

13. methyltransferase, EC 2.1.1.163, 2.1.1.201
   H(+) + S-adenosyl-L-homocysteine + 2-Octaprenyl-3-methyl-6-methoxy-1,4-benzoquinone <=> S-adenosyl-L-methionine + 6-methoxy-2-octaprenyl-1,4-benzoquinone  (intracellular)
   Genes: RR_RS17990 [rrnAC3151]

14. chorismate hydroxymutase, EC 5.4.4.2, 5.4.99.6
   chorismate(2-) <=> isochorismate(2-)  (intracellular)
   Genes: RR_RS07700 [rrnAC0837] or MetaCyc_GJDH_744_MONOMER

15. L-tyrosine:2-oxoglutarate aminotransferase, EC 2.6.1.1, 2.6.1.5, 2.6.1.57, 2.6.1.9
   2-oxoglutarate + L-tyrosine zwitterion <=> 3-(4-hydroxyphenyl)pyruvate + L-glutamate  (intracellular)
   Genes: RR_RS10375 [rrnAC1434] or RR_RS19525 [rrnAC3495] or RR_RS20600 [rrnB0206] or hisC [rrnAC0529] or RR_RS12590 [rrnAC1934]

Subsystem: Ubiquinone and other terpenoid-quinone biosynthesis